One subsystem of EMBL GEMs Azospirillum thiophilum BV S, a genome-scale metabolic model of Azospirillum thiophilum BV S: 112 reactions and 59 genes.
The model file names no subsystems; reactions are grouped by the subsystem or pathway that their identifiers have in BiGG, VMH, KEGG or MetaCyc, so a group may be only a fragment of its pathway.

reaction | equation | compartment | EC | gene rule | PMID
3-oxoacyl-[acyl-carrier-protein] reductase (n-C4:0) | Acetoacetyl-ACP + H+ + NADPH <-> (3R)-3-Hydroxyacyl-[acyl-carrier protein] + NADP+ | cytosol | 1.1.1.100 | WP_045580228.1 or WP_045580874.1 or WP_045581304.1 or WP_045584715.1 or WP_082109186.1 | -
3-hydroxyacyl-[acyl-carrier-protein] dehydratase (n-C4:0) | (3R)-3-Hydroxyacyl-[acyl-carrier protein] -> But-2-enoyl-[acyl-carrier protein] + H2O | cytosol | 4.2.1.58 | WP_045580017.1 or WP_045582857.1 | -
Enoyl-[acyl-carrier-protein] reductase (NADH) (n-C4:0) | But-2-enoyl-[acyl-carrier protein] + H+ + NADH -> Butyryl-ACP (n-C4:0ACP) + NAD+ | cytosol | 2.3.1.- | WP_045580581.1 or WP_045580776.1 or WP_052709949.1 | -
3-oxoacyl-[acyl-carrier-protein] synthase (n-C6:0) | Butyryl-ACP (n-C4:0ACP) + H+ + Malonyl-[acyl-carrier protein] -> 3-Oxohexanoyl-[acyl-carrier protein] + Acyl carrier protein + CO2 | cytosol | 2.3.1.86 | WP_045580227.1 or WP_045580550.1 or WP_045581283.1 or WP_045582855.1 or WP_045582858.1 or WP_045584499.1 | -
3-oxoacyl-[acyl-carrier-protein] reductase (n-C6:0) | 3-Oxohexanoyl-[acyl-carrier protein] + H+ + NADPH <-> (R)-3-Hydroxyhexanoyl-[acyl-carrier protein] + NADP+ | cytosol | 2.3.1.86 | WP_045580228.1 or WP_045580874.1 or WP_045581304.1 or WP_045584715.1 or WP_082109186.1 | -
3-hydroxyacyl-[acyl-carrier-protein] dehydratase (n-C6:0) | (R)-3-Hydroxyhexanoyl-[acyl-carrier protein] -> H2O + Trans-Hex-2-enoyl-[acyl-carrier protein] | cytosol | 4.2.1.59 | WP_045580017.1 or WP_045582857.1 | -
Enoyl-[acyl-carrier-protein] reductase (NADH) (n-C6:0) | H+ + NADH + Trans-Hex-2-enoyl-[acyl-carrier protein] -> Hexanoyl-ACP (n-C6:0ACP) + NAD+ | cytosol | 2.3.1.- | WP_045580581.1 or WP_045580776.1 or WP_052709949.1 | -
3-oxoacyl-[acyl-carrier-protein] synthase (n-C8:0) | H+ + Hexanoyl-ACP (n-C6:0ACP) + Malonyl-[acyl-carrier protein] -> 3-Oxooctanoyl-[acyl-carrier protein] + Acyl carrier protein + CO2 | cytosol | 2.3.1.86 | WP_045580227.1 or WP_045580550.1 or WP_045581283.1 or WP_045582855.1 or WP_045582858.1 or WP_045584499.1 | -
3-oxoacyl-[acyl-carrier-protein] reductase (n-C8:0) | 3-Oxooctanoyl-[acyl-carrier protein] + H+ + NADPH <-> (R)-3-Hydroxyoctanoyl-[acyl-carrier protein] + NADP+ | cytosol | 2.3.1.86 | WP_045580228.1 or WP_045580874.1 or WP_045581304.1 or WP_045584715.1 or WP_082109186.1 | -
3-hydroxyacyl-[acyl-carrier-protein] dehydratase (n-C8:0) | (R)-3-Hydroxyoctanoyl-[acyl-carrier protein] -> H2O + Trans-Oct-2-enoyl-[acyl-carrier protein] | cytosol | 4.2.1.59 | WP_045580017.1 or WP_045582857.1 | -
Enoyl-[acyl-carrier-protein] reductase (NADH) (n-C8:0) | H+ + NADH + Trans-Oct-2-enoyl-[acyl-carrier protein] -> NAD+ + Octanoyl-ACP (n-C8:0ACP) | cytosol | 2.3.1.- | WP_045580581.1 or WP_045580776.1 or WP_052709949.1 | -
3-oxoacyl-[acyl-carrier-protein] synthase (n-C10:0) | H+ + Malonyl-[acyl-carrier protein] + Octanoyl-ACP (n-C8:0ACP) -> 3-Oxodecanoyl-[acyl-carrier protein] + Acyl carrier protein + CO2 | cytosol | 2.3.1.86 | WP_045580227.1 or WP_045580550.1 or WP_045581283.1 or WP_045582855.1 or WP_045582858.1 or WP_045584499.1 | -
3-oxoacyl-[acyl-carrier-protein] reductase (n-C10:0) | 3-Oxodecanoyl-[acyl-carrier protein] + H+ + NADPH <-> (R)-3-Hydroxydecanoyl-[acyl-carrier protein] + NADP+ | cytosol | 2.3.1.86 | WP_045580228.1 or WP_045580874.1 or WP_045581304.1 or WP_045584715.1 or WP_082109186.1 | -
3-hydroxyacyl-[acyl-carrier-protein] dehydratase (n-C10:0) | (R)-3-Hydroxydecanoyl-[acyl-carrier protein] -> H2O + Trans-Dec-2-enoyl-[acyl-carrier protein] | cytosol | 4.2.1.59 | WP_045580017.1 or WP_045582857.1 | -
Enoyl-[acyl-carrier-protein] reductase (NADH) (n-C10:0) | H+ + NADH + Trans-Dec-2-enoyl-[acyl-carrier protein] -> Decanoyl-ACP (n-C10:0ACP) + NAD+ | cytosol | 2.3.1.- | WP_045580581.1 or WP_045580776.1 or WP_052709949.1 | -
3-oxoacyl-[acyl-carrier-protein] synthase (n-C12:0) | Decanoyl-ACP (n-C10:0ACP) + H+ + Malonyl-[acyl-carrier protein] -> 3-Oxododecanoyl-[acyl-carrier protein] + Acyl carrier protein + CO2 | cytosol | 2.3.1.86 | WP_045580227.1 or WP_045580550.1 or WP_045581283.1 or WP_045582855.1 or WP_045582858.1 or WP_045584499.1 | -
3-oxoacyl-[acyl-carrier-protein] reductase (n-C12:0) | 3-Oxododecanoyl-[acyl-carrier protein] + H+ + NADPH <-> (R)-3-Hydroxydodecanoyl-[acyl-carrier protein] + NADP+ | cytosol | 2.3.1.86 | WP_045580228.1 or WP_045580874.1 or WP_045581304.1 or WP_045584715.1 or WP_082109186.1 | -
3-hydroxyacyl-[acyl-carrier-protein] dehydratase (n-C12:0) | (R)-3-Hydroxydodecanoyl-[acyl-carrier protein] -> H2O + Trans-Dodec-2-enoyl-[acyl-carrier protein] | cytosol | 4.2.1.59 | WP_045580017.1 or WP_045582857.1 | -
Enoyl-[acyl-carrier-protein] reductase (NADH) (n-C12:0) | H+ + NADH + Trans-Dodec-2-enoyl-[acyl-carrier protein] -> Dodecanoyl-ACP (n-C12:0ACP) + NAD+ | cytosol | 2.3.1.- | WP_045580581.1 or WP_045580776.1 or WP_052709949.1 | -
3-oxoacyl-[acyl-carrier-protein] synthase (n-C14:0) | Dodecanoyl-ACP (n-C12:0ACP) + H+ + Malonyl-[acyl-carrier protein] -> 3-Oxotetradecanoyl-[acyl-carrier protein] + Acyl carrier protein + CO2 | cytosol | 2.3.1.86 | WP_045580227.1 or WP_045580550.1 or WP_045581283.1 or WP_045582855.1 or WP_045582858.1 or WP_045584499.1 | -
3-oxoacyl-[acyl-carrier-protein] reductase (n-C14:0) | 3-Oxotetradecanoyl-[acyl-carrier protein] + H+ + NADPH <-> (R)-3-Hydroxytetradecanoyl-[acyl-carrier protein] + NADP+ | cytosol | 2.3.1.86 | WP_045580228.1 or WP_045580874.1 or WP_045581304.1 or WP_045584715.1 or WP_082109186.1 | -
3-hydroxyacyl-[acyl-carrier-protein] dehydratase (n-C14:0) | (R)-3-Hydroxytetradecanoyl-[acyl-carrier protein] -> H2O + Trans-Tetradec-2-enoyl-[acyl-carrier protein] | cytosol | 4.2.1.59 | WP_045580017.1 or WP_045582857.1 | -
Enoyl-[acyl-carrier-protein] reductase (NADH) (n-C14:0) | H+ + NADH + Trans-Tetradec-2-enoyl-[acyl-carrier protein] -> Myristoyl-ACP (n-C14:0ACP) + NAD+ | cytosol | 2.3.1.- | WP_045580581.1 or WP_045580776.1 or WP_052709949.1 | -
3-oxoacyl-[acyl-carrier-protein] synthase (n-C16:0) | H+ + Malonyl-[acyl-carrier protein] + Myristoyl-ACP (n-C14:0ACP) -> 3-Oxohexadecanoyl-[acyl-carrier protein] + Acyl carrier protein + CO2 | cytosol | 2.3.1.86 | WP_045580227.1 or WP_045580550.1 or WP_045581283.1 or WP_045582855.1 or WP_045582858.1 or WP_045584499.1 | -
3-oxoacyl-[acyl-carrier-protein] reductase (n-C16:0) | 3-Oxohexadecanoyl-[acyl-carrier protein] + H+ + NADPH <-> R-3-hydroxypalmitoyl-[acyl-carrier protein] + NADP+ | cytosol | 2.3.1.86 | WP_045580228.1 or WP_045580874.1 or WP_045581304.1 or WP_045584715.1 or WP_082109186.1 | -
3-hydroxyacyl-[acyl-carrier-protein] dehydratase (n-C16:0) | R-3-hydroxypalmitoyl-[acyl-carrier protein] -> H2O + Trans-Hexadec-2-enoyl-[acyl-carrier protein] | cytosol | 4.2.1.59 | WP_045580017.1 or WP_045582857.1 | -
Enoyl-[acyl-carrier-protein] reductase (NADH) (n-C16:0) | H+ + NADH + Trans-Hexadec-2-enoyl-[acyl-carrier protein] -> NAD+ + Palmitoyl-ACP (n-C16:0ACP) | cytosol | 1.3.1.9 | WP_045580581.1 or WP_045580776.1 or WP_052709949.1 | -
3-oxoacyl-[acyl-carrier-protein] synthase (n-C18:0) | H+ + Malonyl-[acyl-carrier protein] + Palmitoyl-ACP (n-C16:0ACP) -> 3-Oxooctadecanoyl-[acyl-carrier protein] + Acyl carrier protein + CO2 | cytosol | 2.3.1.41 | WP_045580227.1 or WP_045580550.1 or WP_045581283.1 or WP_045582855.1 or WP_045582858.1 or WP_045584499.1 | -
3-oxoacyl-[acyl-carrier-protein] reductase (n-C18:0) | 3-Oxooctadecanoyl-[acyl-carrier protein] + H+ + NADPH <-> (R)-3-Hydroxyoctadecanoyl-[acyl-carrier protein] + NADP+ | cytosol | 1.1.1.100 | WP_045580228.1 or WP_045580874.1 or WP_045581304.1 or WP_045584715.1 or WP_082109186.1 | -
3-hydroxyacyl-[acyl-carrier-protein] dehydratase (n-C18:0) | (R)-3-Hydroxyoctadecanoyl-[acyl-carrier protein] -> H2O + Trans-octadec-2-enoyl-[acyl-carrier protein] | cytosol | 4.2.1.61 | WP_045580017.1 or WP_045582857.1 | -
Enoyl-[acyl-carrier-protein] reductase (NADH) (n-C18:0) | H+ + NADH + Trans-octadec-2-enoyl-[acyl-carrier protein] -> NAD+ + Octadecanoyl-ACP (n-C18:0ACP) | cytosol | 1.3.1.9 | WP_045580581.1 or WP_045580776.1 or WP_052709949.1 | -
Enoyl-[acyl-carrier-protein] reductase (NADPH) (n-C18:0) | H+ + NADPH + Trans-octadec-2-enoyl-[acyl-carrier protein] -> NADP+ + Octadecanoyl-ACP (n-C18:0ACP) | cytosol | 1.3.1.10 | WP_045580581.1 or WP_045580776.1 | -
Acyl-[acyl-carrier-protein] synthetase  (n-C16:0) | Acyl carrier protein + ATP + Hexadecanoate (n-C16:0) -> AMP + Palmitoyl-ACP (n-C16:0ACP) + Diphosphate | cytosol | 6.2.1.20 | - | -
Acyl-[acyl-carrier-protein] synthetase  (n-C16:1) | Acyl carrier protein + ATP + Hexadecenoate (n-C16:1) -> AMP + Cis-hexadec-9-enoyl-[acyl-carrier protein] (n-C16:1) + Diphosphate | cytosol | - | - | -
3-oxoacyl-[acyl-carrier-protein] synthase (n-C18:1) | H+ + Cis-hexadec-9-enoyl-[acyl-carrier protein] (n-C16:1) + Malonyl-[acyl-carrier protein] -> 3-oxo-cis-vacc-11-enoyl-[acyl-carrier protein] + Acyl carrier protein + CO2 | cytosol | 2.3.1.179 | WP_045580227.1 or WP_045580550.1 or WP_045581283.1 or WP_045582855.1 or WP_045582858.1 or WP_045584499.1 | -
3-oxoacyl-[acyl-carrier-protein] reductase (n-C18:1) | 3-oxo-cis-vacc-11-enoyl-[acyl-carrier protein] + H+ + NADPH -> (R)-3-hydroxy-cis-vacc-11-enoyl-[acyl-carrier protein] + NADP+ | cytosol | 1.1.1.100 | WP_045580228.1 or WP_045580874.1 or WP_045581304.1 or WP_045584715.1 or WP_082109186.1 | -
3-hydroxyacyl-[acyl-carrier-protein] dehydratase (n-C18:1) | (R)-3-hydroxy-cis-vacc-11-enoyl-[acyl-carrier protein] -> H2O + Trans-3-cis-11-vacceoyl-[acyl-carrier protein] | cytosol | 4.2.1.61 | WP_045580017.1 or WP_045582857.1 | -
Enoyl-[acyl-carrier-protein] reductase (NADH) (n-C18:1) | H+ + NADH + Trans-3-cis-11-vacceoyl-[acyl-carrier protein] -> NAD+ + Cis-octadec-11-enoyl-[acyl-carrier protein] (n-C18:1) | cytosol | 1.3.1.9 | WP_045580581.1 or WP_045580776.1 or WP_052709949.1 | -
Enoyl-[acyl-carrier-protein] reductase (NADPH) (n-C18:1) | H+ + NADPH + Trans-3-cis-11-vacceoyl-[acyl-carrier protein] -> NADP+ + Cis-octadec-11-enoyl-[acyl-carrier protein] (n-C18:1) | cytosol | 1.3.1.10 | WP_045580581.1 or WP_045580776.1 | -
Enoyl-[acyl-carrier-protein] reductase (NADPH) (n-C16:0) | H+ + NADPH + Trans-Hexadec-2-enoyl-[acyl-carrier protein] -> NADP+ + Palmitoyl-ACP (n-C16:0ACP) | cytosol | 1.3.1.10 | WP_045580581.1 or WP_045580776.1 | -
Enoyl-[acyl-carrier-protein] reductase (NADPH) (n-C14:0) | H+ + NADPH + Trans-Tetradec-2-enoyl-[acyl-carrier protein] -> Myristoyl-ACP (n-C14:0ACP) + NADP+ | cytosol | 2.3.1.86 | WP_045580581.1 or WP_045580776.1 | -
Enoyl-[acyl-carrier-protein] reductase (NADPH) (n-C12:0) | H+ + NADPH + Trans-Dodec-2-enoyl-[acyl-carrier protein] -> Dodecanoyl-ACP (n-C12:0ACP) + NADP+ | cytosol | 2.3.1.86 | WP_045580581.1 or WP_045580776.1 | -
Enoyl-[acyl-carrier-protein] reductase (NADPH) (n-C10:0) | H+ + NADPH + Trans-Dec-2-enoyl-[acyl-carrier protein] -> Decanoyl-ACP (n-C10:0ACP) + NADP+ | cytosol | 2.3.1.86 | WP_045580581.1 or WP_045580776.1 | -
Trans-2-decenoyl-ACP isomerase | Trans-Dec-2-enoyl-[acyl-carrier protein] <-> Cis-dec-3-enoyl-[acyl-carrier protein] (n-C10:1) | cytosol | - | WP_045580017.1 | -
3-oxoacyl-[acyl-carrier-protein] synthase (n-C12:1) | Cis-dec-3-enoyl-[acyl-carrier protein] (n-C10:1) + H+ + Malonyl-[acyl-carrier protein] -> 3-oxo-cis-dodec-5-enoyl-[acyl-carrier protein] + Acyl carrier protein + CO2 | cytosol | 2.3.1.41 | WP_045580227.1 or WP_045580550.1 or WP_045582855.1 or WP_045582858.1 or WP_045584499.1 | -
3-oxoacyl-[acyl-carrier-protein] reductase (n-C12:1) | 3-oxo-cis-dodec-5-enoyl-[acyl-carrier protein] + H+ + NADPH -> (R)-3-hydroxy-cis-dodec-5-enoyl-[acyl-carrier protein] + NADP+ | cytosol | 1.1.1.100 | WP_045580228.1 or WP_045580874.1 or WP_045581304.1 or WP_045584715.1 or WP_082109186.1 | -
3-hydroxyacyl-[acyl-carrier-protein] dehydratase (n-C12:1) | (R)-3-hydroxy-cis-dodec-5-enoyl-[acyl-carrier protein] -> H2O + Trans-3-cis-5-dodecenoyl-[acyl-carrier protein] | cytosol | 4.2.1.61 | WP_045580017.1 or WP_045582857.1 | -
Enoyl-[acyl-carrier-protein] reductase (NADH) (n-C12:1) | H+ + NADH + Trans-3-cis-5-dodecenoyl-[acyl-carrier protein] -> Cis-dodec-5-enoyl-[acyl-carrier protein] (n-C12:1) + NAD+ | cytosol | 1.3.1.9 | WP_045580581.1 or WP_045580776.1 or WP_052709949.1 | -
3-oxoacyl-[acyl-carrier-protein] synthase (n-C14:1) | Cis-dodec-5-enoyl-[acyl-carrier protein] (n-C12:1) + H+ + Malonyl-[acyl-carrier protein] -> 3-oxo-cis-myristol-7-eoyl-[acyl-carrier protein] + Acyl carrier protein + CO2 | cytosol | 2.3.1.41 | WP_045580227.1 or WP_045580550.1 or WP_045582855.1 or WP_045582858.1 or WP_045584499.1 | -
3-oxoacyl-[acyl-carrier-protein] reductase (n-C14:1) | 3-oxo-cis-myristol-7-eoyl-[acyl-carrier protein] + H+ + NADPH -> (R)-3-hydroxy-cis-myristol-7-eoyl-[acyl-carrier protein] + NADP+ | cytosol | 1.1.1.100 | WP_045580228.1 or WP_045580874.1 or WP_045581304.1 or WP_045584715.1 or WP_082109186.1 | -
3-hydroxyacyl-[acyl-carrier-protein] dehydratase (n-C14:1) | (R)-3-hydroxy-cis-myristol-7-eoyl-[acyl-carrier protein] -> H2O + Trans-3-cis-7-myristoleoyl-[acyl-carrier protein] | cytosol | 4.2.1.61 | WP_045580017.1 or WP_045582857.1 | -
Enoyl-[acyl-carrier-protein] reductase (NADH) (n-C14:1) | H+ + NADH + Trans-3-cis-7-myristoleoyl-[acyl-carrier protein] -> NAD+ + Cis-tetradec-7-enoyl-[acyl-carrier protein] (n-C14:1) | cytosol | 1.3.1.9 | WP_045580581.1 or WP_045580776.1 or WP_052709949.1 | -
3-oxoacyl-[acyl-carrier-protein] synthase (n-C16:1) | H+ + Malonyl-[acyl-carrier protein] + Cis-tetradec-7-enoyl-[acyl-carrier protein] (n-C14:1) -> 3-oxo-cis-palm-9-eoyl-[acyl-carrier protein] + Acyl carrier protein + CO2 | cytosol | 2.3.1.41 | WP_045580227.1 or WP_045580550.1 or WP_045582855.1 or WP_045582858.1 or WP_045584499.1 | -
3-oxoacyl-[acyl-carrier-protein] reductase (n-C16:1) | 3-oxo-cis-palm-9-eoyl-[acyl-carrier protein] + H+ + NADPH -> (R)-3-hydroxy-cis-palm-9-eoyl-[acyl-carrier protein] + NADP+ | cytosol | 1.1.1.100 | WP_045580228.1 or WP_045580874.1 or WP_045581304.1 or WP_045584715.1 or WP_082109186.1 | -
3-hydroxyacyl-[acyl-carrier-protein] dehydratase (n-C16:1) | (R)-3-hydroxy-cis-palm-9-eoyl-[acyl-carrier protein] -> H2O + Trans-3-cis-9-palmitoleoyl-[acyl-carrier protein] | cytosol | 4.2.1.61 | WP_045580017.1 or WP_045582857.1 | -
Enoyl-[acyl-carrier-protein] reductase (NADH) (n-C16:1) | H+ + NADH + Trans-3-cis-9-palmitoleoyl-[acyl-carrier protein] -> Cis-hexadec-9-enoyl-[acyl-carrier protein] (n-C16:1) + NAD+ | cytosol | 1.3.1.9 | WP_045580581.1 or WP_045580776.1 or WP_052709949.1 | -
Enoyl-[acyl-carrier-protein] reductase (NADPH) (n-C16:1) | H+ + NADPH + Trans-3-cis-9-palmitoleoyl-[acyl-carrier protein] -> Cis-hexadec-9-enoyl-[acyl-carrier protein] (n-C16:1) + NADP+ | cytosol | 1.3.1.10 | WP_045580581.1 or WP_045580776.1 | -
Enoyl-[acyl-carrier-protein] reductase (NADPH) (n-C14:1) | H+ + NADPH + Trans-3-cis-7-myristoleoyl-[acyl-carrier protein] -> NADP+ + Cis-tetradec-7-enoyl-[acyl-carrier protein] (n-C14:1) | cytosol | 1.3.1.10 | WP_045580581.1 or WP_045580776.1 | -
Enoyl-[acyl-carrier-protein] reductase (NADPH) (n-C12:1) | H+ + NADPH + Trans-3-cis-5-dodecenoyl-[acyl-carrier protein] -> Cis-dodec-5-enoyl-[acyl-carrier protein] (n-C12:1) + NADP+ | cytosol | 1.3.1.10 | WP_045580581.1 or WP_045580776.1 | -
Enoyl-[acyl-carrier-protein] reductase (NADPH) (n-C8:0) | H+ + NADPH + Trans-Oct-2-enoyl-[acyl-carrier protein] -> NADP+ + Octanoyl-ACP (n-C8:0ACP) | cytosol | 2.3.1.86 | WP_045580581.1 or WP_045580776.1 | -
Enoyl-[acyl-carrier-protein] reductase (NADPH) (n-C6:0) | H+ + NADPH + Trans-Hex-2-enoyl-[acyl-carrier protein] -> Hexanoyl-ACP (n-C6:0ACP) + NADP+ | cytosol | 2.3.1.86 | WP_045580581.1 or WP_045580776.1 | -
Enoyl-[acyl-carrier-protein] reductase (NADPH) (n-C4:0) | But-2-enoyl-[acyl-carrier protein] + H+ + NADPH -> Butyryl-ACP (n-C4:0ACP) + NADP+ | cytosol | 2.3.1.86 | WP_045580581.1 or WP_045580776.1 | -
D-alanine-D-alanine ligase (reversible) | 2 D-Alanine + ATP <-> ADP + D-Alanyl-D-alanine + H+ + Phosphate | cytosol | 6.3.2.4 | WP_045580698.1 | -
UDP-N-acetylmuramoyl-L-alanyl-D-glutamyl-meso-2,6-diaminopimeloyl-D-alanyl-D-alanine synthetase | D-Alanyl-D-alanine + ATP + UDP-N-acetylmuramoyl-L-alanyl-D-gamma-glutamyl-meso-2,6-diaminopimelate -> ADP + H+ + Phosphate + UDP-N-acetylmuramoyl-L-alanyl-D-glutamyl-meso-2,6-diaminopimeloyl-D-alanyl-D-alanine | cytosol | 6.3.2.10 | WP_052709898.1 | -
Phospho-N-acetylmuramoyl-pentapeptide-transferase (meso-2,6-diaminopimelate) | Undecaprenyl phosphate + UDP-N-acetylmuramoyl-L-alanyl-D-glutamyl-meso-2,6-diaminopimeloyl-D-alanyl-D-alanine -> Undecaprenyl-diphospho-N-acetylmuramoyl-L-alanyl-D-glutamyl-meso-2,6-diaminopimeloyl-D-alanyl-D-alanine + UMP | cytosol | 2.7.8.13 | - | -
UDP-N-acetylglucosamine-N-acetylmuramyl-(pentapeptide)pyrophosphoryl-undecaprenol N-acetylglucosamine transferase | UDP-N-acetyl-D-glucosamine + Undecaprenyl-diphospho-N-acetylmuramoyl-L-alanyl-D-glutamyl-meso-2,6-diaminopimeloyl-D-alanyl-D-alanine -> H+ + Undecaprenyl-diphospho-N-acetylmuramoyl-(N-acetylglucosamine)-L-ala-D-glu-meso-2,6-diaminopimeloyl-D-ala-D-ala + UDP | cytosol | 2.4.1.227 | WP_045580694.1 | -
Ethanolamine ammonia-lyase | Ethanolamine -> Acetaldehyde + Ammonium | cytosol | 4.3.1.7 | WP_045583902.1 and WP_045583903.1 | -
Fatty-acid-CoA ligase (decanoate transport via vectoral Co-A coupling) | ATP [cytosol] + CoA [cytosol] + Decanoate (n-C10:0) [periplasm] + H+ [periplasm] -> AMP [cytosol] + Decanoyl-CoA (n-C10:0CoA) [cytosol] + H+ [cytosol] + Diphosphate [cytosol] | several | - | WP_045583161.1 or WP_045583168.1 or WP_045584537.1 or WP_045585618.1 or WP_052710243.1 or WP_082109278.1 | -
Fatty-acid-CoA ligase (dodecanoate transport via vectoral Co-A coupling) | ATP [cytosol] + CoA [cytosol] + Dodecanoate (n-C12:0) [periplasm] + H+ [periplasm] -> AMP [cytosol] + Dodecanoyl-CoA (n-C12:0CoA) [cytosol] + H+ [cytosol] + Diphosphate [cytosol] | several | - | WP_045583161.1 or WP_045583168.1 or WP_045584537.1 or WP_045585618.1 or WP_052710243.1 or WP_082109278.1 | -
Fatty-acid-CoA ligase (tetradecanoate transport via vectoral Co-A coupling) | ATP [cytosol] + CoA [cytosol] + H+ [periplasm] + Tetradecanoate (n-C14:0) [periplasm] -> AMP [cytosol] + H+ [cytosol] + Diphosphate [cytosol] + Tetradecanoyl-CoA (n-C14:0CoA) [cytosol] | several | - | WP_045583161.1 or WP_045583168.1 or WP_045584537.1 or WP_045585618.1 or WP_052710243.1 or WP_082109278.1 | -
Fatty-acid-CoA thioesterase (tetradecanoate) | H2O + Tetradecanoyl-CoA (n-C14:0CoA) -> CoA + H+ + Tetradecanoate (n-C14:0) | cytosol | 3.1.2.2 | WP_045582324.1 | -
Fatty-acid-CoA ligase (tetradecenoate transport via vectoral Co-A coupling) | ATP [cytosol] + CoA [cytosol] + H+ [periplasm] + Tetradecenoate (n-C14:1) [periplasm] -> AMP [cytosol] + H+ [cytosol] + Diphosphate [cytosol] + Tetradecenoyl-CoA (n-C14:1CoA) [cytosol] | several | - | WP_045583161.1 or WP_045583168.1 or WP_045585618.1 or WP_052710243.1 or WP_082109278.1 | -
Fatty-acid-CoA ligase (hexadecanoate transport via vectoral Co-A coupling) | ATP [cytosol] + CoA [cytosol] + H+ [periplasm] + Hexadecanoate (n-C16:0) [periplasm] -> AMP [cytosol] + H+ [cytosol] + Palmitoyl-CoA (n-C16:0CoA) [cytosol] + Diphosphate [cytosol] | several | - | WP_045583161.1 or WP_045583168.1 or WP_045584537.1 or WP_045585618.1 or WP_052710243.1 or WP_082109278.1 | -
Fatty-acid-CoA thioesterase (hexadecanoate) | H2O + Palmitoyl-CoA (n-C16:0CoA) -> CoA + H+ + Hexadecanoate (n-C16:0) | cytosol | 3.1.2.22 | WP_045582324.1 | -
Fatty-acid-CoA ligase (hexadecenoate transport via vectoral Co-A coupling) | ATP [cytosol] + CoA [cytosol] + H+ [periplasm] + Hexadecenoate (n-C16:1) [periplasm] -> AMP [cytosol] + H+ [cytosol] + Hexadecenoyl-CoA (n-C16:1CoA) [cytosol] + Diphosphate [cytosol] | several | - | WP_045583161.1 or WP_045583168.1 or WP_045585618.1 or WP_052710243.1 or WP_082109278.1 | -
Fatty-acid-CoA thioesterase (hexadecenoate) | H2O + Hexadecenoyl-CoA (n-C16:1CoA) -> CoA + H+ + Hexadecenoate (n-C16:1) | cytosol | - | WP_045582324.1 | -
Fatty-acid-CoA ligase (octadecanoate transport via vectoral Co-A coupling) | ATP [cytosol] + CoA [cytosol] + H+ [periplasm] + Octadecanoate (n-C18:0) [periplasm] -> AMP [cytosol] + H+ [cytosol] + Diphosphate [cytosol] + Stearoyl-CoA (n-C18:0CoA) [cytosol] | several | - | WP_045583161.1 or WP_045583168.1 or WP_045585618.1 or WP_052710243.1 or WP_082109278.1 | -
Fatty-acid-CoA ligase (octadecenoate transport via vectoral Co-A coupling) | ATP [cytosol] + CoA [cytosol] + H+ [periplasm] + Octadecenoate (n-C18:1) [periplasm] -> AMP [cytosol] + H+ [cytosol] + Octadecenoyl-CoA (n-C18:1CoA) [cytosol] + Diphosphate [cytosol] | several | - | WP_045583161.1 or WP_045583168.1 or WP_045585618.1 or WP_052710243.1 or WP_082109278.1 | -
Fatty-acid-CoA ligase (hexanoate transport via vectoral Co-A coupling) | ATP [cytosol] + CoA [cytosol] + H+ [periplasm] + Hexanoate (n-C6:0) [periplasm] -> AMP [cytosol] + H+ [cytosol] + Hexanoyl-CoA (n-C6:0CoA) [cytosol] + Diphosphate [cytosol] | several | - | WP_045583161.1 or WP_045583168.1 or WP_045584537.1 or WP_045585618.1 or WP_052710243.1 or WP_082109278.1 | -
Fatty-acid-CoA ligase (octanoate transport via vectoral Co-A coupling) | ATP [cytosol] + CoA [cytosol] + H+ [periplasm] + Octanoate (n-C8:0) [periplasm] -> AMP [cytosol] + H+ [cytosol] + Octanoyl-CoA (n-C8:0CoA) [cytosol] + Diphosphate [cytosol] | several | - | WP_045583161.1 or WP_045583168.1 or WP_045584537.1 or WP_045585618.1 or WP_052710243.1 or WP_082109278.1 | -
Fatty-acid-CoA thioesterase (octanoate) | H2O + Octanoyl-CoA (n-C8:0CoA) -> CoA + H+ + Octanoate (n-C8:0) | cytosol | - | - | -
Glucosamine-1-phosphate N-acetyltransferase | Acetyl-CoA + D-Glucosamine 1-phosphate -> N-Acetyl-D-glucosamine 1-phosphate + CoA + H+ | cytosol | 2.3.1.157 | WP_045584217.1 or WP_045585440.1 | -
UDP-N-acetylglucosamine diphosphorylase | N-Acetyl-D-glucosamine 1-phosphate + H+ + UTP -> Diphosphate + UDP-N-acetyl-D-glucosamine | cytosol | 2.7.7.23 | WP_045584217.1 or WP_045585440.1 | -
UDP-N-acetylglucosamine 1-carboxyvinyltransferase | Phosphoenolpyruvate + UDP-N-acetyl-D-glucosamine -> Phosphate + UDP-N-acetyl-3-O-(1-carboxyvinyl)-D-glucosamine | cytosol | 2.5.1.7 | WP_045580789.1 | -
UDP-N-acetylenolpyruvoylglucosamine reductase | H+ + NADPH + UDP-N-acetyl-3-O-(1-carboxyvinyl)-D-glucosamine -> NADP+ + UDP-N-acetylmuramate | cytosol | 1.3.1.98 | WP_045580697.1 | -
UDP-N-acetylmuramoyl-L-alanine synthetase | L-Alanine + ATP + UDP-N-acetylmuramate -> ADP + H+ + Phosphate + UDP-N-acetylmuramoyl-L-alanine | cytosol | 6.3.2.8 | WP_045580696.1 | -
UDP-N-acetylmuramoyl-L-alanyl-D-glutamate synthetase | ATP + D-Glutamate + UDP-N-acetylmuramoyl-L-alanine -> ADP + H+ + Phosphate + UDP-N-acetylmuramoyl-L-alanyl-D-glutamate | cytosol | 6.3.2.9 | WP_045580692.1 | -
UDP-N-acetylmuramoyl-L-alanyl-D-glutamyl-meso-2,6-diaminopimelate synthetase | Meso-2,6-Diaminoheptanedioate + ATP + UDP-N-acetylmuramoyl-L-alanyl-D-glutamate -> ADP + H+ + Phosphate + UDP-N-acetylmuramoyl-L-alanyl-D-gamma-glutamyl-meso-2,6-diaminopimelate | cytosol | 6.3.2.13 | WP_045580690.1 | -
Alpha-D-glucose cytidylyltransferase | CTP + D-Glucose 1-phosphate + H+ <-> Diphosphate + CDP-glucose | cytosol | 2.7.7.33 | - | -
CDP glucose 4 6 dehydratase | CDP-glucose -> H2O + CDP-4-dehydro-6-deoxy-D-glucose | cytosol | 4.2.1.45 | - | -
CDP 4 dehydro 6 deoxyglucose reductase | H+ + NADH + CDP-4-dehydro-6-deoxy-D-glucose -> H2O + NAD+ + CDP-4-dehydro-3-6-dideoxy-D-glucose | cytosol | - | - | -
CDP abequose synthase | H+ + NADH + CDP-4-dehydro-3-6-dideoxy-D-glucose -> NAD+ + CDP-abequose | cytosol | - | - | -
Glucose-1-phosphate thymidylyltransferase | DTTP + D-Glucose 1-phosphate + H+ -> DTDPglucose + Diphosphate | cytosol | 2.7.7.24 | WP_045585362.1 or WP_082109318.1 | -
DTDPglucose 4,6-dehydratase | DTDPglucose -> DTDP-4-dehydro-6-deoxy-D-glucose + H2O | cytosol | 4.2.1.46 | WP_045585359.1 or WP_045585508.1 or WP_045585548.1 | -
DTDP-4-dehydrorhamnose 3,5-epimerase | DTDP-4-dehydro-6-deoxy-D-glucose -> DTDP-4-dehydro-6-deoxy-L-mannose | cytosol | 5.1.3.13 | WP_045585360.1 | -
DTDP-4-dehydrorhamnose reductase | DTDP-4-dehydro-6-deoxy-L-mannose + H+ + NADPH -> DTDP-L-rhamnose + NADP+ | cytosol | 1.1.1.133 | WP_045585515.1 | -
UTP-glucose-1-phosphate uridylyltransferase (irreversible) | D-Glucose 1-phosphate + H+ + UTP -> Diphosphate + UDPglucose | cytosol | 2.7.7.9 | WP_045583660.1 | -
UDPglucose 6-dehydrogenase | H2O + 2 NAD+ + UDPglucose -> 3 H+ + 2 NADH + UDP-D-glucuronate | cytosol | 1.1.1.22 | WP_045583659.1 or WP_045585514.1 or WP_045585519.1 | -
Glutamine-fructose-6-phosphate transaminase | D-Fructose 6-phosphate + L-Glutamine -> D-Glucosamine 6-phosphate + L-Glutamate | cytosol | 2.6.1.16 | WP_045582909.1 or WP_045584216.1 | -
Phosphoglucosamine mutase | D-Glucosamine 1-phosphate <-> D-Glucosamine 6-phosphate | cytosol | 5.4.2.10 | WP_045584911.1 | -
Glutamate racemase | D-Glutamate <-> L-Glutamate | cytosol | 5.1.1.3 | WP_045580780.1 | -
Murein D,D-carboxypeptidase (murein5px4p) (periplasm) | H2O + Two disacharide linked murein units, pentapeptide crosslinked tetrapeptide (A2pm->D-ala) (middle of chain) -> D-Alanine + Two disacharide linked murein units, tetrapeptide corsslinked tetrapeptide (A2pm->D-ala) (middle of chain) | extracellular space | 3.4.16.4 | WP_052709984.1 | -
Murein D,D-carboxypeptidase (murein5px4px4p) (periplasm) | H2O + Three disacharide linked murein units (pentapeptide crosslinked tetrapeptide (A2pm->D-ala) tetrapeptide corsslinked tetrapeptide (A2pm->D-ala)) (middle of chain) -> D-Alanine + Three disacharide linked murein units (tetrapeptide crosslinked tetrapeptide (A2pm->D-ala) & tetrapeptide corsslinked tetrapeptide (A2pm->D-ala)) (middle of chain) | extracellular space | 3.4.16.4 | WP_052709984.1 | -
Murein D,D-carboxypeptidase (murein5p5p) (periplasm) | H2O + Two linked disacharide pentapeptide murein units (uncrosslinked, middle of chain) -> D-Alanine + Two linked disacharide pentapeptide and tetrapeptide murein units (uncrosslinked, middle of chain) | extracellular space | 3.4.16.4 | WP_052709984.1 | -
Murein D,D-carboxypeptidase (murein5p4p) (periplasm) | H2O + Two linked disacharide pentapeptide and tetrapeptide murein units (uncrosslinked, middle of chain) -> D-Alanine + Two linked disacharide tetrapeptide murein units (uncrosslinked, middle of chain) | extracellular space | 3.4.16.4 | WP_052709984.1 | -
Murein D,D-carboxypeptidase (murein5p3p) (periplasm) | H2O + Two linked disacharide pentapeptide and tripeptide murein units (uncrosslinked, middle of chain) -> D-Alanine + Two linked disacharide tetrapeptide and tripeptide murein units (uncrosslinked, middle of chain) | extracellular space | 3.4.16.4 | WP_052709984.1 | -
Myo-inositol 1-phosphatase | H2O + 1D-myo-Inositol 1-phosphate -> Myo-Inositol + Phosphate | cytosol | 3.1.3.25 | WP_045580104.1 or WP_045580608.1 or WP_045581073.1 | -
O-antigen Acetyl-Transferase | Acetyl-CoA + Undecaprenyl diphosphate galactose-rhamnose-mannose-abequose -> CoA + Undecaprenyl diphosphate galactose-rhamnose-mannose-abequose-acetyl | cytosol | - | - | -
Undecaprenyl-diphosphatase | H2O + Undecaprenyl diphosphate -> H+ + Phosphate + Undecaprenyl phosphate | cytosol | - | WP_045581480.1 | -
Undecaprenyl phosphate 4-amino-4-deoxy L-arabinose synthase | Undecaprenyl phosphate + Uridine 5''-diphospho-{beta}-4-deoxy-4-amino-L-arabinose -> Undecaprenyl phosphate-4-amino-4-deoxy-L-arabinose + UDP | cytosol | - | WP_045585406.1 | -
GDP-mannose phyrophosphatase | GDP-D-mannose + H2O -> GMP + 2 H+ + D-Mannose 1-phosphate | cytosol | 3.6.1.21 | - | -
Mannose-1-phosphate guanylyltransferase (GDP) | GDP + H+ + D-Mannose 1-phosphate -> GDP-D-mannose + Phosphate | cytosol | 2.7.7.22 | WP_045581236.1 or WP_045584534.1 or WP_045585511.1 | -

Genes: WP_045580017.1, WP_045582857.1, WP_045580228.1, WP_045580874.1, WP_045581304.1, WP_045584715.1, WP_082109186.1, WP_045580227.1, WP_045580550.1, WP_045581283.1, WP_045582855.1, WP_045582858.1, WP_045584499.1, WP_045580698.1, WP_045580581.1, WP_045580776.1, WP_052709949.1, WP_045583902.1, WP_045583903.1, WP_045582324.1, WP_045583161.1, WP_045583168.1, WP_045584537.1, WP_045585618.1, WP_052710243.1, WP_082109278.1, WP_045584217.1, WP_045585440.1, WP_045585362.1, WP_082109318.1, WP_045583660.1, WP_045582909.1, WP_045584216.1, WP_045580780.1, WP_045581236.1, WP_045584534.1, WP_045585511.1, WP_052709984.1, WP_045580104.1, WP_045580608.1, WP_045581073.1, WP_045584911.1, WP_045585360.1, WP_045585515.1, WP_045585359.1, WP_045585508.1, WP_045585548.1, WP_045580690.1, WP_045580789.1, WP_045580694.1, WP_045580692.1, WP_045580696.1, WP_045580697.1, WP_045581480.1, WP_045583659.1, WP_045585514.1, WP_045585519.1, WP_052709898.1, WP_045585406.1

Subsystem: Cell Envelope Biosynthesis